L-cysteine biosynthesis in Suhomyces tanzawaensis NRRL Y-17324

Class: Amino-acid biosynthesis. Proteins placed by automatic annotation (unreviewed entries).

Sub-pathway: L-cysteine from L-homocysteine and L-serine
Step 1 of 2: cystathionine beta-synthase (EC 4.2.1.22). Genes: CANTADRAFT_7859 (A0A1E4SD05)
  L-homocysteine + L-serine = L,L-cystathionine + H2O [RHEA:10112]
